Organism: Halobacillus alkaliphilus. Proteins placed by automatic annotation (unreviewed entries).

Sub-pathway: iminoaspartate from L-aspartate (oxidase route)
Step 1 of 1: L-aspartate oxidase (EC 1.4.3.16). Genes: SAMN05216353_12723 (A0A1I2PXQ3)
  L-aspartate + O2 = iminosuccinate + H2O2 [RHEA:25876]

Sub-pathway: nicotinate D-ribonucleotide from nicotinate
Step 1 of 1: nicotinate phosphoribosyltransferase (EC 6.3.4.21); nicotinate-nucleotide diphosphorylase (carboxylating) (EC 2.4.2.19). Genes: SAMN05216353_1487 (A0A1I2S7C9)
  5-phospho-alpha-D-ribose 1-diphosphate + nicotinate + ATP + H2O = nicotinate beta-D-ribonucleotide + ADP + phosphate + diphosphate [RHEA:36163]
  nicotinate beta-D-ribonucleotide + CO2 + diphosphate = quinolinate + 5-phospho-alpha-D-ribose 1-diphosphate + 2 H(+) [RHEA:12733]

Sub-pathway: quinolinate from L-kynurenine
Step 2 of 3: kynureninase (EC 3.7.1.3). Genes: kynU (SAMN05216353_12436, A0A1I2PJC7)
  3-hydroxy-L-kynurenine + H2O = 3-hydroxyanthranilate + L-alanine + H(+) [RHEA:25143]
  L-kynurenine + H2O = anthranilate + L-alanine + H(+) [RHEA:16813]

Sub-pathway: quinolinate from iminoaspartate
Step 1 of 1: quinolinate synthase (EC 2.5.1.72). Genes: nadA (SAMN05216353_12721, A0A1I2PRS1)
  iminosuccinate + dihydroxyacetone phosphate = quinolinate + phosphate + 2 H2O + H(+) [RHEA:25888]

Sub-pathway: nicotinate D-ribonucleotide from quinolinate
Step 1 of 1: nicotinate-nucleotide diphosphorylase (carboxylating) (EC 2.4.2.19). Genes: SAMN05216353_12722 (A0A1I2PRT9)
  nicotinate beta-D-ribonucleotide + CO2 + diphosphate = quinolinate + 5-phospho-alpha-D-ribose 1-diphosphate + 2 H(+) [RHEA:12733]

Sub-pathway: deamido-NAD(+) from nicotinate D-ribonucleotide
Step 1 of 1: nicotinate-nucleotide adenylyltransferase (EC 2.7.7.18). Genes: nadD (SAMN05216353_10185, A0A1I2JJ22)
  nicotinate beta-D-ribonucleotide + ATP + H(+) = deamido-NAD(+) + diphosphate [RHEA:22860]

Sub-pathway: NAD(+) from deamido-NAD(+) (ammonia route)
Step 1 of 1: NAD(+) synthase (EC 6.3.1.5). Genes: nadE (SAMN05216353_10125, A0A1I2JEW6), nadE (SAMN05216353_1175, A0A1I2N5A6)
  deamido-NAD(+) + NH4(+) + ATP = AMP + diphosphate + NAD(+) + H(+) [RHEA:21188]

Pathway: NAD(+) biosynthesis (cofactor biosynthesis) in Halobacillus alkaliphilus.
